Pathway: Methane metabolism - Companilactobacillus crustorum
KEGG pathway lct00680
Organism: Companilactobacillus crustorum (Prokaryotes > Bacteria > Bacilli > Companilactobacillus)
The steps and any description are KEGG's general ones. This genome's genes are matched to them by orthology.
Class: Metabolism > Energy metabolism

Methane is metabolized principally by methanotrophs and methanogens in the global carbon cycle. Methanotrophs consume methane as the only source of carbon, while methanogens produce methane as a metabolic byproduct. Methylotrophs, which are microorganisms that can obtain energy for growth by oxidizing one-carbon compounds, such as methanol and methane, are situated between methanotrophs and methanogens. Methanogens can obtain energy for growth by converting a limited number of substrates to methane under anaerobic conditions. Three types of methanogenic pathways are known: CO2 to methane, methanol to methane, and acetate to methane. Methanogens use 2-mercaptoethanesulfonate (CoM; coenzyme M) as the terminal methyl carrier in methanogenesis and have four enzymes for CoM biosynthesis. Coenzyme B-Coenzyme M heterodisulfide reductase (Hdr), requiring for the final reaction steps of methanogenic pathway, is divided into two types: cytoplasmic HdrABC in most methanogens and membrane-bound HdrED in Methanosarcina species. In methanotrophs and methyltrophs methane is oxidized to form formaldehyde, which is at the diverging point for further oxidation to CO2 for energy source and assimilation for biosynthesis. There are three pathways that convert formaldehyde to C2 or C3 compounds: serine pathway, ribulose monophosphate pathway, and xylulose monophosphate pathway. The first two pathways are found in prokaryotes and the third is found in yeast. As a special case of methylotrophs, various amines can be used as carbon sources in trimethylamine metabolism.

Formaldehyde assimilation, ribulose monophosphate pathway (module M00345, partly present)
Step 1: D-Ribulose 5-phosphate + Formaldehyde => D-arabino-Hex-3-ulose 6-phosphate. Reaction R05338. No gene is listed for this step.
Step 2: D-arabino-Hex-3-ulose 6-phosphate => D-Fructose 6-phosphate. Reaction R05339. No gene is listed for this step.
Step 3: D-Fructose 6-phosphate => D-Fructose 1,6-bisphosphate. ATP + D-Fructose 6-phosphate <=> ADP + D-Fructose 1,6-bisphosphate (R00756, EC 2.7.1.11). Catalysed by 6-phosphofructokinase 1: BI355_1156.
Step 4: D-Fructose 1,6-bisphosphate <=> D-Glyceraldehyde 3-phosphate. D-Fructose 1,6-bisphosphate <=> Glycerone phosphate + D-Glyceraldehyde 3-phosphate (R01068, EC 4.1.2.13). Catalysed by fructose-bisphosphate aldolase, class II: BI355_1691.

Further reactions
Glycine => L-Serine. 5,10-Methylenetetrahydrofolate + Glycine + H2O <=> Tetrahydrofolate + L-Serine (R00945, EC 2.1.2.1). Catalysed by glycine hydroxymethyltransferase: BI355_1360.
2-Phospho-D-glycerate <=> Phosphoenolpyruvate. 2-Phospho-D-glycerate <=> Phosphoenolpyruvate + H2O (R00658, EC 4.2.1.11). Catalysed by enolase 1/2/3: BI355_1504.
Acetate <=> Acetyl phosphate. ATP + Acetate <=> ADP + Acetyl phosphate (R00315, EC 2.7.2.1). Catalysed by acetate kinase: BI355_0032, BI355_0046, BI355_0649.
Acetyl phosphate <=> Acetyl-CoA. Acetyl-CoA + Orthophosphate <=> CoA + Acetyl phosphate (R00230, EC 2.3.1.8). Catalysed by phosphate acetyltransferase: BI355_0624.
D-Fructose 1,6-bisphosphate => D-Fructose 6-phosphate. D-Fructose 1,6-bisphosphate + H2O <=> D-Fructose 6-phosphate + Orthophosphate (R00762, EC 3.1.3.11). Catalysed by fructose-1,6-bisphosphatase III: BI355_0180, BI355_0241.
L-Serine => 5,10-Methylenetetrahydromethanopterin. L-Serine + 5,6,7,8-Tetrahydromethanopterin <=> 5,10-Methylenetetrahydromethanopterin + Glycine + H2O (R09099, EC 2.1.2.1). Catalysed by glycine hydroxymethyltransferase: BI355_1360.
2-Phospho-D-glycerate <=> 3-Phospho-D-glycerate (R01518, EC 5.4.2.11). Catalysed by 2,3-bisphosphoglycerate-dependent phosphoglycerate mutase: BI355_0489, BI355_1822.
Pyruvate => Phosphoenolpyruvate. ATP + Pyruvate + H2O <=> AMP + Phosphoenolpyruvate + Orthophosphate (R00199, EC 2.7.9.2). Catalysed by pyruvate, water dikinase: BI355_1436.
